Glutathione metabolism in Vidua chalybeata

Class: Sulfur metabolism. Proteins placed by automatic annotation (unreviewed entries).

Member: glutathione gamma-glutamate hydrolase (EC 3.4.19.13); gamma-glutamyltransferase (EC 2.3.2.2). Genes: Ggt1 (VIDCHA_R01727, A0A851K6F5), Ggt7 (VIDCHA_R11577, A0A851KA68)
  glutathione + H2O = L-cysteinylglycine + L-glutamate [RHEA:28807]
  an S-substituted glutathione + H2O = an S-substituted L-cysteinylglycine + L-glutamate [RHEA:59468]
  an N-terminal (5-L-glutamyl)-[peptide] + an alpha-amino acid = 5-L-glutamyl amino acid + an N-terminal L-alpha-aminoacyl-[peptide] [RHEA:23904]
Member: glutathione gamma-glutamate hydrolase (EC 3.4.19.13); gamma-glutamyltransferase (EC 2.3.2.2). Genes: Ggt5 (VIDCHA_R00524, A0A851K5J5)
  an S-substituted glutathione + H2O = an S-substituted L-cysteinylglycine + L-glutamate [RHEA:59468]
  glutathione + H2O = L-cysteinylglycine + L-glutamate [RHEA:28807]
  an N-terminal (5-L-glutamyl)-[peptide] + an alpha-amino acid = 5-L-glutamyl amino acid + an N-terminal L-alpha-aminoacyl-[peptide] [RHEA:23904]
